Oxidative phosphorylation - Nelumbo nucifera (sacred lotus)
KEGG pathway nnu00190
Organism: Nelumbo nucifera (sacred lotus) (Eukaryotes > Plants > Eudicots > Lotus family)
The steps and any description are KEGG's general ones. This genome's genes are matched to them by orthology.
Class: Metabolism > Energy metabolism

Reactions:
Succinate + Quinone => Fumarate + Hydroquinone. Quinone + Succinate <=> Hydroquinone + Fumarate (R02164, EC 1.3.5.1). Catalysed by succinate dehydrogenase (ubiquinone) flavoprotein subunit: 104595705, 104601877; succinate dehydrogenase (ubiquinone) iron-sulfur subunit: 104607007; succinate dehydrogenase (ubiquinone) cytochrome b560 subunit: sdh3b (28482651), sdh3a (28482709); succinate dehydrogenase (ubiquinone) subunit 4: sdh4 (28482693).
Ubiquinone + NADH + H+ => Ubiquinol + NAD+. Ubiquinone + NADH + H+ + 4 H+ <=> Ubiquinol + NAD+ + 4 H+ (R11945, EC 7.1.1.2). Catalysed by NADH-ubiquinone oxidoreductase chain 1: nad1 (28482718); NADH-ubiquinone oxidoreductase chain 2: nad2 (28482668); NADH-ubiquinone oxidoreductase chain 3: nad3 (28482682); NADH-ubiquinone oxidoreductase chain 4: nad4 (28482703); NADH-ubiquinone oxidoreductase chain 4L: nad4L (28482648); NADH-ubiquinone oxidoreductase chain 5: nad5 (28482646); NADH-ubiquinone oxidoreductase chain 6: nad6 (28482642); NADH dehydrogenase (ubiquinone) Fe-S protein 1: EMB1467 (104607307); NADH dehydrogenase (ubiquinone) Fe-S protein 2: nad7 (28482670); NADH dehydrogenase (ubiquinone) Fe-S protein 3: nad9 (28482674); NADH dehydrogenase (ubiquinone) Fe-S protein 7: 104604412; NADH dehydrogenase (ubiquinone) Fe-S protein 8: 104595689; NADH dehydrogenase (ubiquinone) flavoprotein 1: 104591674, 104593279, 104601489, 104610889; NADH dehydrogenase (ubiquinone) flavoprotein 2: 104589639, 104609560; NAD(P)H-quinone oxidoreductase subunit 1: ndhA (10743938); NAD(P)H-quinone oxidoreductase subunit 2: ndhB (10743840), ndhB (10743943); NAD(P)H-quinone oxidoreductase subunit 3: ndhC (20834981); NAD(P)H-quinone oxidoreductase subunit 4: ndhD (10743933); NAD(P)H-quinone oxidoreductase subunit 4L: ndhE (20835023); NAD(P)H-quinone oxidoreductase subunit 5: ndhF (10743845); NAD(P)H-quinone oxidoreductase subunit 6: ndhG (20835024); NAD(P)H-quinone oxidoreductase subunit H: ndhH (10743939); NAD(P)H-quinone oxidoreductase subunit I: ndhI (20835025); NAD(P)H-quinone oxidoreductase subunit J: ndhJ (20834979); NAD(P)H-quinone oxidoreductase subunit K: ndhK (20834980).
Ubiquinone + Succinate <=> Ubiquinol + Fumarate (R13223, EC 1.3.5.1). Catalysed by succinate dehydrogenase (ubiquinone) flavoprotein subunit: 104595705, 104601877; succinate dehydrogenase (ubiquinone) iron-sulfur subunit: 104607007.

Other genes on the map:
FRO1 (104608567): NADH dehydrogenase [ubiquinone] iron-sulfur protein 4, mitochondrial [K03937]
104609721: NADH dehydrogenase [ubiquinone] iron-sulfur protein 4, mitochondrial-like [K03937]
104606178: NADH dehydrogenase [ubiquinone] iron-sulfur protein 5-B [K03938]
104600392: NADH dehydrogenase [ubiquinone] iron-sulfur protein 6, mitochondrial [K03939]
104592623: NADH dehydrogenase [ubiquinone] 1 alpha subcomplex subunit 1 [K03945]
104591939: NADH dehydrogenase [ubiquinone] 1 alpha subcomplex subunit 2 [K03946]
104613061: probable NADH dehydrogenase [ubiquinone] 1 alpha subcomplex subunit 5, mitochondrial [K03949]
104607782: NADH dehydrogenase [ubiquinone] 1 alpha subcomplex subunit 6 [K03950]
104588416: NADH dehydrogenase [ubiquinone] 1 alpha subcomplex subunit 8-B-like [K03952]
104613439: NADH dehydrogenase [ubiquinone] 1 alpha subcomplex subunit 8-B [K03952]
104602741: NADH dehydrogenase [ubiquinone] 1 alpha subcomplex subunit 9, mitochondrial [K03953]
104588337: acyl carrier protein 2, mitochondrial-like [K03955]
MTACP3 (104606628): acyl carrier protein 3, mitochondrial [K03955]
MTACP-1 (104609876): acyl carrier protein 1, mitochondrial [K03955]
MTACP2 (104612335): acyl carrier protein 2, mitochondrial [K03955]
104587243: probable NADH dehydrogenase [ubiquinone] 1 alpha subcomplex subunit 12 [K11352]
104586201: NADH dehydrogenase [ubiquinone] 1 alpha subcomplex subunit 13-B-like [K11353]
104590591: NADH dehydrogenase [ubiquinone] 1 alpha subcomplex subunit 13-B [K11353]
104601644: NADH dehydrogenase [ubiquinone] 1 beta subcomplex subunit 7 [K03963]
104607505: NADH dehydrogenase [ubiquinone] 1 beta subcomplex subunit 9-like [K03965]
104607506: NADH dehydrogenase [ubiquinone] 1 beta subcomplex subunit 9-like [K03965]
104601922: NADH dehydrogenase [ubiquinone] 1 beta subcomplex subunit 10-A-like [K03966]
104594915: internal alternative NAD(P)H-ubiquinone oxidoreductase A1, mitochondrial-like [K03885; EC 1.6.5.9]
104605644: internal alternative NAD(P)H-ubiquinone oxidoreductase A2, mitochondrial-like [K03885; EC 1.6.5.9]
104605690: external alternative NAD(P)H-ubiquinone oxidoreductase B1, mitochondrial [K03885; EC 1.6.5.9]
104605691: external alternative NAD(P)H-ubiquinone oxidoreductase B2, mitochondrial-like [K03885; EC 1.6.5.9]
104612585: internal alternative NAD(P)H-ubiquinone oxidoreductase A2, mitochondrial-like [K03885; EC 1.6.5.9]
104591870: cytochrome b-c1 complex subunit Rieske-4, mitochondrial-like [K00411; EC 7.1.1.8]
104592740: cytochrome b-c1 complex subunit Rieske-4, mitochondrial-like [K00411; EC 7.1.1.8]
cob (28482712): apocytochrome b [K00412]
104598216: cytochrome c1-2, heme protein, mitochondrial-like [K00413]
104598890: cytochrome c1-2, heme protein, mitochondrial [K00413]
104606212: cytochrome c1-2, heme protein, mitochondrial-like [K00413]
104586252: cytochrome b-c1 complex subunit 6-like [K00416]
104599876: cytochrome b-c1 complex subunit 6-like [K00416]
104592346: cytochrome b-c1 complex subunit 7-2-like [K00417]
104595322: cytochrome b-c1 complex subunit 7-2 [K00417]
104596306: cytochrome b-c1 complex subunit 7-2-like [K00417]
104588621: cytochrome b-c1 complex subunit 9-like [K00419]
104607672: cytochrome b-c1 complex subunit 9-like [K00419]
COX10 (104606446): protoheme IX farnesyltransferase, mitochondrial [K02257; EC 2.5.1.141]
cox3 (28482692): cytochrome c oxidase subunit 3 [K02262]
cox1 (28482663): cytochrome c oxidase subunit 1 [K02256; EC 7.1.1.9]
cox2 (28482653): cytochrome c oxidase subunit 2 [K02261]
104592357: cytochrome c oxidase subunit 5b-2, mitochondrial-like [K02265]
104595332: cytochrome c oxidase subunit 5b-1, mitochondrial-like [K02265]
104589120: cytochrome c oxidase subunit 6a, mitochondrial-like [K02266]
104591169: cytochrome c oxidase subunit 6a, mitochondrial-like [K02266]
104604437: cytochrome c oxidase subunit 6b-1-like [K02267]
104605361: cytochrome c oxidase subunit 6b-2 [K02267]
104608644: cytochrome c oxidase subunit 6b-1-like [K02267]
104609902: cytochrome c oxidase subunit 6b-3-like [K02267]
104612340: cytochrome c oxidase subunit 6b-2 [K02267]
104609756: cytochrome c oxidase assembly protein COX11, mitochondrial [K02258]
COX15 (104608280): cytochrome c oxidase assembly protein COX15 [K02259; EC 1.17.99.9]
104608843: cytochrome c oxidase copper chaperone-like [K02260]
104611986: cytochrome c oxidase copper chaperone 1-like [K02260]
CYTC-2 (104589188): cytochrome c [K08738]
atpA (10743822): ATP synthase CF1 alpha subunit [K02111; EC 7.1.2.2, 7.2.2.1]
atpB (10743889): ATP synthase CF1 beta subunit [K02112; EC 7.1.2.2, 7.2.2.1]
104610940: ATP synthase gamma chain, chloroplastic [K02115]
104590325: ATP synthase delta chain, chloroplastic-like [K02113]
ATPD (104601478): ATP synthase delta chain, chloroplastic [K02113]
104604704: ATP synthase delta chain, chloroplastic [K02113]
atpE (20834983): ATP synthase CF1 epsilon subunit [K02114]
atpI (10743870): ATP synthase CF0 subunit IV [K02108]
PDE334 (104586123): ATP synthase subunit b', chloroplastic [K02109]
atpF (10743868): ATP synthase CF0 subunit I [K02109]
atp8 (28482691): ATPase subunit 8 [K02109]
atpH (20834963): ATP synthase CF0 subunit III [K02110]
atp1 (28482687): ATPase subunit 1 [K02132]
104587740: ATP synthase subunit beta, mitochondrial [K02133; EC 7.1.2.2]
104594252: ATP synthase subunit beta, mitochondrial [K02133; EC 7.1.2.2]
104597951: ATP synthase subunit gamma, mitochondrial [K02136]
104599179: ATP synthase subunit gamma, mitochondrial-like [K02136]
104611718: ATP synthase subunit gamma, mitochondrial-like [K02136]
104606405: ATP synthase subunit delta', mitochondrial-like [K02134]
104609857: ATP synthase subunit delta', mitochondrial [K02134]
104586698: ATP synthase subunit epsilon, mitochondrial [K02135]
104599077: ATP synthase subunit epsilon, mitochondrial [K02135]
104607339: ATP synthase subunit epsilon, mitochondrial-like [K02135]
104597429: ATP synthase subunit O, mitochondrial-like [K02137]
104613014: ATP synthase subunit O, mitochondrial-like [K02137]
atp6 (28482659): ATPase subunit 6 [K02126]
atp9 (28482671): ATPase subunit 9 [K02128]
104588649: ATP synthase subunit d, mitochondrial [K02138]
104594771: ATP synthase subunit d, mitochondrial-like [K02138]
104600773: uncharacterized LOC104600773 [K02140]
104606475: uncharacterized LOC104606475 [K02140]
104611711: V-type proton ATPase catalytic subunit A-like [K02145; EC 7.1.2.2]
104611712: V-type proton ATPase catalytic subunit
104603669: V-type proton ATPase subunit
VAB2 (104604298): V-type proton ATPase subunit
104591827: V-type proton ATPase subunit C-like [K02148]
104592778: V-type proton ATPase subunit

Modules complete in this genome:
NADH:ubiquinone oxidoreductase, mitochondria (M00142)
NADH dehydrogenase (ubiquinone) Fe-S protein/flavoprotein complex, mitochondria (M00143)
NAD(P)H:quinone oxidoreductase, chloroplasts and cyanobacteria (M00145)
Succinate dehydrogenase (ubiquinone) (M00148)
Cytochrome bc1 complex respiratory unit (M00151)
F-type ATPase, prokaryotes and chloroplasts (M00157)
